Phosphatidylethanolamine biosynthesis in Chitinophaga lutea

Class: Phospholipid metabolism. Proteins placed by automatic annotation (unreviewed entries).

Sub-pathway: phosphatidylethanolamine from CDP-diacylglycerol
Step 2 of 2: phosphatidylserine decarboxylase (EC 4.1.1.65). Genes: psd (EGT74_08505, A0A3N4Q7L6)
  a 1,2-diacyl-sn-glycero-3-phospho-L-serine + H(+) = a 1,2-diacyl-sn-glycero-3-phosphoethanolamine + CO2 [RHEA:20828]
